L-isoleucine biosynthesis in Actibacterium lipolyticum

Class: Amino-acid biosynthesis. Proteins placed by automatic annotation (unreviewed entries).

Sub-pathway: 2-oxobutanoate from L-threonine
Step 1 of 1: threonine ammonia-lyase (EC 4.3.1.19). Genes: ilvA (COL8621_03316, A0A238KW83)
  L-threonine = 2-oxobutanoate + NH4(+) [RHEA:22108]

Sub-pathway: 2-oxobutanoate from pyruvate
Step 1 of 3: (R)-citramalate synthase (EC 2.3.3.21). Genes: leuA_2 (COL8621_01802, A0A238KFN1)
  pyruvate + acetyl-CoA + H2O = (3R)-citramalate + CoA + H(+) [RHEA:19045]

Sub-pathway: L-isoleucine from 2-oxobutanoate
Step 1 of 4: acetolactate synthase (EC 2.2.1.6). Genes: ilvI (COL8621_01947, A0A238KHL3), ilvH (COL8621_01948, A0A238KIA5)
  2 pyruvate + H(+) = (2S)-2-acetolactate + CO2 [RHEA:25249]
Step 2 of 4: ketol-acid reductoisomerase (NADP(+)) (EC 1.1.1.86); ketol-acid reductoisomerase [NAD(P)(+)] (EC 1.1.1.383). Genes: ilvC (COL8621_02257, A0A238KKB3)
  (2R)-2,3-dihydroxy-3-methylbutanoate + NADP(+) = (2S)-2-acetolactate + NADPH + H(+) [RHEA:22068]
  (2R,3R)-2,3-dihydroxy-3-methylpentanoate + NADP(+) = (S)-2-ethyl-2-hydroxy-3-oxobutanoate + NADPH + H(+) [RHEA:13493]
Step 3 of 4: dihydroxy-acid dehydratase (EC 4.2.1.9). Genes: ilvD_1 (COL8621_00069, A0A238JJ46), ilvD_2 (COL8621_00257, A0A238JK74)
  (2R,3R)-2,3-dihydroxy-3-methylpentanoate = (S)-3-methyl-2-oxopentanoate + H2O [RHEA:27694]
  (2R)-2,3-dihydroxy-3-methylbutanoate = 3-methyl-2-oxobutanoate + H2O [RHEA:24809]
Step 4 of 4: branched-chain-amino-acid transaminase (EC 2.6.1.42). Genes: ilvE_2 (COL8621_03235, A0A238KXF5)
  L-valine + 2-oxoglutarate = 3-methyl-2-oxobutanoate + L-glutamate [RHEA:24813]
  L-leucine + 2-oxoglutarate = 4-methyl-2-oxopentanoate + L-glutamate [RHEA:18321]
  L-isoleucine + 2-oxoglutarate = (S)-3-methyl-2-oxopentanoate + L-glutamate [RHEA:24801]
